Hypoalbuminemia
Mus musculus, Rat Genome Database disease ontology annotations

A condition in which albumin level in blood (SERUM ALBUMIN) is below the normal range. Hypoalbuminemia may be due to decreased hepatic albumin synthesis, increased albumin catabolism, altered albumin distribution, or albumin loss through the urine (ALBUMINURIA).

Identifier: DOID:9007271
Parent terms: is a Hypoproteinemia
Child terms with annotated genes: early-onset ataxia with oculomotor apraxia and hypoalbuminemia (3); Analbuminemia (2)
Evidence codes: ISO sequence orthology

Genes annotated directly (17):
- A2m (alpha-2-macroglobulin): ISO PMID:9453001
- Adamts3 (ADAM metallopeptidase with thrombospondin type 1 motif 3): ISO from ClinVar PMID:30450763
- Alb (albumin): ISO from CTD PMID:10337936 | treatment, ISO PMID:9034259
- Atp7b (ATPase, copper transporting, beta polypeptide): ISO from ClinVar PMID:22484412
- Cars1 (cysteinyl-tRNA synthetase 1): ISO from ClinVar PMID:25741868
- Col4a1 (collagen, type IV, alpha 1): ISO from ClinVar PMID:25741868
- Col7a1 (collagen, type VII, alpha 1): ISO from ClinVar PMID:10383749
- Crb2 (crumbs family member 2): ISO from ClinVar PMID:15851977
- Fra10ac1 (FRA10A associated CGG repeat 1): ISO from ClinVar PMID:25741868
- Gh (growth hormone): treatment, ISO PMID:10923500
- Il6 (interleukin 6): ISO from CTD PMID:15044820
- Magel2 (MAGE family member L2): ISO from ClinVar PMID:25741868
- Mttp (microsomal triglyceride transfer protein): ISO from ClinVar PMID:25741868
- Nphs2 (nephrosis 2, podocin): ISO from ClinVar PMID:10742096
- Slc35a2 (solute carrier family 35 (UDP-galactose transporter), member A2): ISO from ClinVar PMID:25741868
- Stat3 (signal transducer and activator of transcription 3): ISO from ClinVar PMID:17676033
- Tnfrsf1b (tumor necrosis factor receptor superfamily, member 1b): ISO from CTD PMID:15044820

Further genes annotated to more specific terms (4):
Aptx, Nup107, Pnkp, Setx
